Molybdopterin biosynthesis in Micromonospora arborensis

Class: Cofactor biosynthesis. Proteins placed by automatic annotation (unreviewed entries).

Member: molybdopterin molybdotransferase (EC 2.10.1.1). Genes: C7C45_15980 (A0A318NHL6), C7C45_17950 (A0A318NIQ9)
  adenylyl-molybdopterin + molybdate = Mo-molybdopterin + AMP + H(+) [RHEA:35047]
Member: GTP 3',8-cyclase (EC 4.1.99.22). Genes: moaA (C7C45_17880, A0A318NIP9)
  GTP + AH2 + S-adenosyl-L-methionine = (8S)-3',8-cyclo-7,8-dihydroguanosine 5'-triphosphate + 5'-deoxyadenosine + L-methionine + A + H(+) [RHEA:49576]
Member: cyclic pyranopterin monophosphate synthase (EC 4.6.1.17). Genes: moaC (C7C45_17960, A0A318NHS8)
  (8S)-3',8-cyclo-7,8-dihydroguanosine 5'-triphosphate = cyclic pyranopterin phosphate + diphosphate [RHEA:49580]
